DTTP biosynthesis in Paracoccus haematequi

Class: Pyrimidine metabolism. Proteins placed by automatic annotation (unreviewed entries).

Member: thymidylate synthase (EC 2.1.1.45). Genes: thyA2 (PARHAE_02240, A0A3S4GNP3)
  dUMP + (6R)-5,10-methylene-5,6,7,8-tetrahydrofolate = 7,8-dihydrofolate + dTMP [RHEA:12104]
